One subsystem of AGORA2 Halomonas campaniensis LS21, a genome-scale metabolic model of Halomonas campaniensis LS21, version 2.01: 18 reactions and 5 genes.
Reactions are grouped by the subsystem they have in other AGORA2 strains.

reaction | equation | compartment | EC | gene rule | PMID
Hydrolysis of L-alanyl-L-aspartate | L-alanyl-L-aspartate + H2O <=> L-alanine + L-aspartate | cytoplasm | 3.4.11.23 | FF32_RS08570 or FF32_RS16315 or FF32_RS08800 or FF32_RS17305 or FF32_RS02730 | -
Hydrolysis of L-alanyl-L-glutamine | L-alanyl-L-glutamine + H2O <=> L-alanine + L-glutamine | cytoplasm | 3.4.11.23 | FF32_RS16315 or FF32_RS08570 or FF32_RS08800 or FF32_RS17305 or FF32_RS02730 | -
Hydrolysis of L-alanyl-L-glutamate | L-alanyl-L-glutamate + H2O <=> L-alanine + L-glutamate | cytoplasm | 3.4.11.23 | FF32_RS16315 or FF32_RS08570 or FF32_RS08800 or FF32_RS17305 or FF32_RS02730 | -
Hydrolysis of L-alanylglycine | L-alanylglycine + H2O <=> L-alanine + Glycine | cytoplasm | 3.4.11.23 | FF32_RS16315 or FF32_RS08570 or FF32_RS08800 or FF32_RS17305 or FF32_RS02730 | -
Hydrolysis of L-alanyl-L-histidine | L-alanyl-L-histidine + H2O <=> L-alanine + L-histidine | cytoplasm | 3.4.11.23 | FF32_RS08570 or FF32_RS16315 or FF32_RS08800 or FF32_RS17305 or FF32_RS02730 | -
Hydrolysis of L-alanyl-L-leucine | L-alanyl-L-leucine + H2O <=> L-alanine + L-leucine | cytoplasm | 3.4.11.23 | FF32_RS16315 or FF32_RS08570 or FF32_RS08800 or FF32_RS17305 or FF32_RS02730 | -
Hydrolysis of L-alanyl-L-threonine | L-alanyl-L-threonine + H2O <=> L-alanine + L-threonine | cytoplasm | 3.4.11.23 | FF32_RS08570 or FF32_RS16315 or FF32_RS08800 or FF32_RS17305 or FF32_RS02730 | -
Hydrolysis of L-methionyl-L-alanine | H2O + L-methionyl-L-alanine <=> L-alanine + L-methionine | cytoplasm | 3.4.11.23 | FF32_RS16315 or FF32_RS08570 or FF32_RS08800 or FF32_RS17305 or FF32_RS02730 | -
Hydrolysis of Glycyl-L-methionine | Glycyl-L-methionine + H2O <=> Glycine + L-methionine | cytoplasm | 3.4.11.23 | FF32_RS16315 or FF32_RS08570 or FF32_RS08800 or FF32_RS17305 or FF32_RS02730 | -
Hydrolysis of Glycyl-L-asparagine | Glycyl-L-asparagine + H2O <=> L-asparagine + Glycine | cytoplasm | 3.4.11.23 | FF32_RS08570 or FF32_RS16315 or FF32_RS08800 or FF32_RS17305 or FF32_RS02730 | -
Hydrolysis of Glycyl-L-aspartate | Glycyl-L-aspartate + H2O <=> L-aspartate + Glycine | cytoplasm | 3.4.11.23 | FF32_RS16315 or FF32_RS08570 or FF32_RS08800 or FF32_RS17305 or FF32_RS02730 | -
Hydrolysis of Glycyl-L-glutamine | Glycyl-L-glutamine + H2O <=> L-glutamine + Glycine | cytoplasm | 3.4.11.23 | FF32_RS16315 or FF32_RS08570 or FF32_RS08800 or FF32_RS17305 or FF32_RS02730 | -
Hydrolysis of Glycyl-L-glutamate | Glycyl-L-glutamate + H2O <=> L-glutamate + Glycine | cytoplasm | 3.4.11.23 | FF32_RS08570 or FF32_RS16315 or FF32_RS08800 or FF32_RS17305 or FF32_RS02730 | -
Hydrolysis of Glycylleucine | Glycylleucine + H2O <=> Glycine + L-leucine | cytoplasm | 3.4.11.2 | FF32_RS08570 or FF32_RS16315 or FF32_RS08800 or FF32_RS17305 or FF32_RS02730 | -
Hydrolysis of Glycylphenylalanine | Glycylphenylalanine + H2O <=> Glycine + L-phenylalanine | cytoplasm | 3.4.11.2 | FF32_RS16315 or FF32_RS08570 or FF32_RS08800 or FF32_RS17305 or FF32_RS02730 | -
Hydrolysis of Prolylglycine | Glycylproline + H2O <=> Glycine + L-proline | cytoplasm | 3.4.13.18 | FF32_RS16315 or FF32_RS08570 or FF32_RS08800 or FF32_RS17305 or FF32_RS02730 | -
Hydrolysis of Glycyl-L-tyrosine | Glycyl-L-tyrosine + H2O <=> Glycine + L-tyrosine | cytoplasm | 3.4.11.23 | FF32_RS16315 or FF32_RS08570 or FF32_RS08800 or FF32_RS17305 or FF32_RS02730 | -
Gly-Cys aminopeptidase | Gly-Cys + H2O => L-cysteine + Glycine | cytoplasm | - | FF32_RS16315 or FF32_RS08570 or FF32_RS08800 or FF32_RS17305 or FF32_RS02730 | -

Subsystem: Peptide metabolism